MapMan bin: Lipid metabolism > glycerolipid biosynthesis > phosphatidylcholine > CTP:phosphorylcholine cytidylyltransferase
Species: Salvia bowleyana
Database: MapMan bin assignment (PLAZA 5.0)
Identifier: 5.2.5.3
Parent bin: Lipid metabolism > glycerolipid biosynthesis > phosphatidylcholine

Genes assigned to this bin (3):
- SalBow1G4155
- SalBow3G0330
- SalBow7G2013
